A KEGG organism pathway
Organism: Sulfolobus sp. E11-6 (Prokaryotes > Archaea > Thermoproteota > Sulfolobus)
Derived from the reference map by orthology, which does not show that the pathway is active here.

Reaction sequence 1:
1. Propanoyl-CoA => (S)-Methylmalonyl-CoA. ATP + Propanoyl-CoA + HCO3- <=> ADP + Orthophosphate + (S)-Methylmalonyl-CoA (R01859, EC 6.4.1.3). Catalysed by acetyl-CoA/propionyl-CoA carboxylase: GFS33_08405; acetyl-CoA/propionyl-CoA carboxylase: GFS33_08415; biotin carboxyl carrier protein: GFS33_08410.
2. (S)-Methylmalonyl-CoA <=> (R)-Methylmalonyl-CoA. (R)-Methylmalonyl-CoA <=> (S)-Methylmalonyl-CoA (R02765, EC 5.1.99.1). Catalysed by methylmalonyl-CoA/ethylmalonyl-CoA epimerase: mce (GFS33_08600).
3. (R)-Methylmalonyl-CoA <=> Succinyl-CoA (R00833, EC 5.4.99.2). Catalysed by methylmalonyl-CoA mutase, N-terminal domain: GFS33_08605; methylmalonyl-CoA mutase, C-terminal domain: GFS33_09300.

Further reactions:
- Enzyme N6-(dihydrolipoyl)lysine => Enzyme N6-(lipoyl)lysine. Enzyme N6-(dihydrolipoyl)lysine + NAD+ <=> Enzyme N6-(lipoyl)lysine + NADH + H+ (R07618, EC 1.8.1.4). Catalysed by dihydrolipoyl dehydrogenase: GFS33_09770, GFS33_11725.
- 3-Methylbutanoyl-CoA => 3-Methylcrotonyl-CoA. 3-Methylbutanoyl-CoA + FAD <=> 3-Methylcrotonyl-CoA + FADH2 (R04095, EC 1.3.8.7). Catalysed by acyl-CoA dehydrogenase: GFS33_03820.
- 4-Methyl-2-oxopentanoate => 3-Methylbutanoyl-CoA. 4-Methyl-2-oxopentanoate + CoA + 2 Oxidized ferredoxin <=> 3-Methylbutanoyl-CoA + CO2 + 2 Reduced ferredoxin + H+ (R08566, EC 1.2.7.7). Catalysed by 2-oxoisovalerate ferredoxin oxidoreductase alpha subunit: GFS33_07805.
- (S)-2-Methylbutanoyl-CoA => 2-Methylbut-2-enoyl-CoA. (S)-2-Methylbutanoyl-CoA + Acceptor <=> 2-Methylbut-2-enoyl-CoA + Reduced acceptor (R03172, EC 1.3.8.1, 1.3.8.7). Catalysed by butyryl-CoA dehydrogenase: GFS33_04330; acyl-CoA dehydrogenase: GFS33_03820.
- 2-Methylbut-2-enoyl-CoA => (2S,3S)-3-Hydroxy-2-methylbutanoyl-CoA. (2S,3S)-3-Hydroxy-2-methylbutanoyl-CoA <=> 2-Methylbut-2-enoyl-CoA + H2O (R04204, EC 4.2.1.17). Catalysed by enoyl-CoA hydratase: GFS33_06140.
- Acetyl-CoA <=> Acetoacetyl-CoA. 2 Acetyl-CoA <=> CoA + Acetoacetyl-CoA (R00238, EC 2.3.1.9). Catalysed by acetyl-CoA C-acetyltransferase: GFS33_04960, GFS33_06135, GFS33_08810, GFS33_09710, GFS33_11245, GFS33_11250, GFS33_00785.
- Acetyl-CoA + Acetoacetyl-CoA => (S)-3-Hydroxy-3-methylglutaryl-CoA. (S)-3-Hydroxy-3-methylglutaryl-CoA + CoA <=> Acetyl-CoA + H2O + Acetoacetyl-CoA (R01978, EC 2.3.3.10). Catalysed by hydroxymethylglutaryl-CoA synthase: GFS33_00790.
- 2-Methylpropanoyl-CoA => 2-Methylprop-2-enoyl-CoA. 2-Methylpropanoyl-CoA + Acceptor <=> 2-Methylprop-2-enoyl-CoA + Reduced acceptor (R02661, EC 1.3.8.1, 1.3.8.7). Catalysed by butyryl-CoA dehydrogenase: GFS33_04330; acyl-CoA dehydrogenase: GFS33_03820.
- 2-Methylprop-2-enoyl-CoA => (S)-3-Hydroxyisobutyryl-CoA. 2-Methylprop-2-enoyl-CoA + H2O <=> (S)-3-Hydroxyisobutyryl-CoA (R04224, EC 4.2.1.17). Catalysed by enoyl-CoA hydratase: GFS33_06140.
- (S)-3-Hydroxyisobutyrate <=> (S)-Methylmalonate semialdehyde. (S)-3-Hydroxyisobutyrate + NAD+ <=> (S)-Methylmalonate semialdehyde + NADH + H+ (R05066, EC 1.1.1.31). Catalysed by 3-hydroxyisobutyrate dehydrogenase: GFS33_12440.
- 3-Methylcrotonyl-CoA <=> 3-Hydroxyisovaleryl-CoA. 3-Hydroxyisovaleryl-CoA <=> 3-Methylcrotonyl-CoA + H2O (R04137, EC 4.2.1.17). Catalysed by enoyl-CoA hydratase: GFS33_06140.
- 3-Methyl-2-oxobutanoic acid => 2-Methylpropanoyl-CoA. 3-Methyl-2-oxobutanoic acid + CoA + 2 Oxidized ferredoxin <=> 2-Methylpropanoyl-CoA + CO2 + 2 Reduced ferredoxin + H+ (R07160, EC 1.2.7.7). Catalysed by 2-oxoisovalerate ferredoxin oxidoreductase alpha subunit: GFS33_07805.
- 2-Methyl-3-oxopropanoate => Propanoyl-CoA. 2-Methyl-3-oxopropanoate + CoA + NAD+ <=> Propanoyl-CoA + CO2 + NADH + H+ (R00922, EC 1.2.1.27). Catalysed by malonate-semialdehyde dehydrogenase (acetylating) / methylmalonate-semialdehyde dehydrogenase: mmsA (GFS33_07740).
- (S)-3-Methyl-2-oxopentanoic acid => (S)-2-Methylbutanoyl-CoA. (S)-3-Methyl-2-oxopentanoic acid + CoA + 2 Oxidized ferredoxin <=> (S)-2-Methylbutanoyl-CoA + CO2 + 2 Reduced ferredoxin + H+ (R08567, EC 1.2.7.7). Catalysed by 2-oxoisovalerate ferredoxin oxidoreductase alpha subunit: GFS33_07805.

The pathway described above: Valine, leucine and isoleucine degradation - Sulfolobus sp. E11-6
KEGG pathway sulo00280
Class: Metabolism > Amino acid metabolism

Modules complete in this genome:
- Propanoyl-CoA metabolism, propanoyl-CoA => succinyl-CoA (M00741)
